Lelliottia_amnigena_S4_bc4_testmultiplegenomes (TheMEMOLab/SalmonMicrobialGenomeAtlas_SMGA): Vitamin B6 metabolism
Organism: Lelliottia amnigena
14 reactions and 15 genes.

- D-Erythrose 4-phosphate + H2O + NAD+ <=> 4-Phospho-D-erythronate + 2 H+ + NADH in the cytosol. Erythrose 4-phosphate dehydrogenase (EC 1.2.1.72), encoded by Lelliottia_amnigena_S4_bc4__testmultiplegenomes.RAST.CDS.1506.
- 4-Phospho-D-erythronate + NAD+ <=> H+ + NADH + 2-Oxo-3-hydroxy-4-phosphobutanoate in the cytosol. Erythronate 4-phosphate (4per) dehydrogenase (EC 1.1.1.290), encoded by Lelliottia_amnigena_S4_bc4__testmultiplegenomes.RAST.CDS.983.
- L-glutamate + 2-Oxo-3-hydroxy-4-phosphobutanoate <=> 2-Oxoglutarate + O-Phospho-4-hydroxy-L-threonine in the cytosol. O-Phospho-4-hydroxy-L-threonine:2-oxoglutarate aminotransferase (EC 2.6.1.52), encoded by Lelliottia_amnigena_S4_bc4__testmultiplegenomes.RAST.CDS.3825.
- H2O + O-Phospho-4-hydroxy-L-threonine => 4-Hydroxy-L-threonine + phosphate in the cytosol. 4-Hydroxy-L-threonine synthase (EC 4.2.3, 4.2.3.1), encoded by Lelliottia_amnigena_S4_bc4__testmultiplegenomes.RAST.CDS.3026.
- NAD+ + O-Phospho-4-hydroxy-L-threonine <=> 2-Amino-3-oxo-4-phosphonooxybutyrate + H+ + NADH in the cytosol. NAD-dependent threonine 4-phosphate dehydrogenase, encoded by Lelliottia_amnigena_S4_bc4__testmultiplegenomes.RAST.CDS.3061.
- NAD+ + O-Phospho-4-hydroxy-L-threonine <=> 3-Amino-2-oxopropyl phosphate + CO2 + NADH in the cytosol. 4-(phosphonooxy)threonine:NAD oxidoreductase, encoded by Lelliottia_amnigena_S4_bc4__testmultiplegenomes.RAST.CDS.3061.
- 3-Amino-2-oxopropyl phosphate + 1-deoxy-D-xylulose 5-phosphate => 2 H2O + H+ + Pyridoxine 5-phosphate + phosphate in the cytosol. pyridoxine 5-phosphate synthase, encoded by Lelliottia_amnigena_S4_bc4__testmultiplegenomes.RAST.CDS.1142.
- O2 + Pyridoxine 5-phosphate => Hydrogen peroxide + Pyridoxal 5-phosphate in the cytosol. Pyridoxine 5-Phosphate Oxidase, encoded by Lelliottia_amnigena_S4_bc4__testmultiplegenomes.RAST.CDS.4262.
- H2O + Pyridoxal 5-phosphate => phosphate + Pyridoxal in the cytosol. Pyridoxal 5-Phosphate Phosphatase (EC 3.1.3.74), encoded by (Lelliottia_amnigena_S4_bc4__testmultiplegenomes.RAST.CDS.3603 or Lelliottia_amnigena_S4_bc4__testmultiplegenomes.RAST.CDS.3602) or (Lelliottia_amnigena_S4_bc4__testmultiplegenomes.RAST.CDS.2435 or Lelliottia_amnigena_S4_bc4__testmultiplegenomes.RAST.CDS.2181) or Lelliottia_amnigena_S4_bc4__testmultiplegenomes.RAST.CDS.3343.
- ATP + Pyridoxal => ADP + H+ + Pyridoxal 5-phosphate in the cytosol. Pyridoxal Kinase (EC 2.7.1.35), encoded by Lelliottia_amnigena_S4_bc4__testmultiplegenomes.RAST.CDS.4264 or Lelliottia_amnigena_S4_bc4__testmultiplegenomes.RAST.CDS.1033 or Lelliottia_amnigena_S4_bc4__testmultiplegenomes.RAST.CDS.1032.
- NAD+ + Pyridoxine 5-phosphate => H+ + NADH + Pyridoxal 5-phosphate in the cytosol. pyridoxine 5-phosphate oxidase (anaerboic, no gene assigned.
- ATP + Pyridoxamine => ADP + H+ + Pyridoxamine 5-phosphate in the cytosol. Pyridoxamine Kinase (EC 2.7.1.35), encoded by Lelliottia_amnigena_S4_bc4__testmultiplegenomes.RAST.CDS.1033 or Lelliottia_amnigena_S4_bc4__testmultiplegenomes.RAST.CDS.4264 or Lelliottia_amnigena_S4_bc4__testmultiplegenomes.RAST.CDS.1032.
- H2O + O2 + Pyridoxamine 5-phosphate => Hydrogen peroxide + Ammonium + Pyridoxal 5-phosphate in the cytosol. Pyridoxamine 5-Phosphate Oxidase, encoded by Lelliottia_amnigena_S4_bc4__testmultiplegenomes.RAST.CDS.4262.
- ATP + Pyridoxine => ADP + H+ + Pyridoxine 5-phosphate in the cytosol. Pyridoxine Kinase (EC 2.7.1.35), encoded by Lelliottia_amnigena_S4_bc4__testmultiplegenomes.RAST.CDS.1032 or Lelliottia_amnigena_S4_bc4__testmultiplegenomes.RAST.CDS.1033 or Lelliottia_amnigena_S4_bc4__testmultiplegenomes.RAST.CDS.4264.

Genes: Lelliottia_amnigena_S4_bc4__testmultiplegenomes.RAST.CDS.3026, Lelliottia_amnigena_S4_bc4__testmultiplegenomes.RAST.CDS.1506, Lelliottia_amnigena_S4_bc4__testmultiplegenomes.RAST.CDS.3825, Lelliottia_amnigena_S4_bc4__testmultiplegenomes.RAST.CDS.4262, Lelliottia_amnigena_S4_bc4__testmultiplegenomes.RAST.CDS.1142, Lelliottia_amnigena_S4_bc4__testmultiplegenomes.RAST.CDS.983, Lelliottia_amnigena_S4_bc4__testmultiplegenomes.RAST.CDS.3061, Lelliottia_amnigena_S4_bc4__testmultiplegenomes.RAST.CDS.1033, Lelliottia_amnigena_S4_bc4__testmultiplegenomes.RAST.CDS.4264, Lelliottia_amnigena_S4_bc4__testmultiplegenomes.RAST.CDS.1032, Lelliottia_amnigena_S4_bc4__testmultiplegenomes.RAST.CDS.3603, Lelliottia_amnigena_S4_bc4__testmultiplegenomes.RAST.CDS.3602, Lelliottia_amnigena_S4_bc4__testmultiplegenomes.RAST.CDS.2435, Lelliottia_amnigena_S4_bc4__testmultiplegenomes.RAST.CDS.2181, Lelliottia_amnigena_S4_bc4__testmultiplegenomes.RAST.CDS.3343